L-phenylalanine biosynthesis in Cupriavidus alkaliphilus

Class: Amino-acid biosynthesis. Proteins placed by automatic annotation (unreviewed entries).

Sub-pathway: phenylpyruvate from prephenate
Step 1 of 1: prephenate dehydratase (EC 4.2.1.51); chorismate mutase (EC 5.4.99.5). Genes: FHX61_003159 (A0A7W4YSV2)
  prephenate + H(+) = 3-phenylpyruvate + CO2 + H2O [RHEA:21648]
  chorismate = prephenate [RHEA:13897]
